Phenylalanine metabolism - Pseudorhodobacter turbinis
KEGG pathway pseb00360
Organism: Pseudorhodobacter turbinis (Prokaryotes > Bacteria > Alphaproteobacteria > Pseudorhodobacter)
Projected from a reference pathway through KEGG orthologs, so not all of it need apply to this organism.
Class: Metabolism > Amino acid metabolism

Reactions:
- trans-Cinnamate => cis-3-(3-Carboxyethenyl)-3,5-cyclohexadiene-1,2-diol. trans-Cinnamate + Oxygen + NADH + H+ <=> cis-3-(3-Carboxyethenyl)-3,5-cyclohexadiene-1,2-diol + NAD+ (R06783, EC 1.14.12.19). Catalysed by 3-phenylpropionate/trans-cinnamate dioxygenase ferredoxin reductase component: EOK75_11060.
- 2-(1,2-Epoxy-1,2-dihydrophenyl)acetyl-CoA <=> 2-Oxepin-2(3H)-ylideneacetyl-CoA (R09837, EC 5.3.3.18). Catalysed by 2-(1,2-epoxy-1,2-dihydrophenyl)acetyl-CoA isomerase: EOK75_13875.
- 3-Oxo-5,6-dehydrosuberyl-CoA => 5-Carboxy-2-pentenoyl-CoA. 3-Oxo-5,6-dehydrosuberyl-CoA + CoA <=> 5-Carboxy-2-pentenoyl-CoA + Acetyl-CoA (R09839, EC 2.3.1.223). Catalysed by 2-(1,2-epoxy-1,2-dihydrophenyl)acetyl-CoA isomerase: EOK75_13875.
- (3S)-3-Hydroxyadipyl-CoA => 3-Oxoadipyl-CoA. (3S)-3-Hydroxyadipyl-CoA + NAD+ <=> 3-Oxoadipyl-CoA + NADH + H+ (R06941, EC 1.1.1.157). Catalysed by 3-hydroxybutyryl-CoA dehydrogenase: EOK75_15170.
- Phenylpropanoate => cis-3-(Carboxy-ethyl)-3,5-cyclo-hexadiene-1,2-diol. Phenylpropanoate + Oxygen + NADH + H+ <=> cis-3-(Carboxy-ethyl)-3,5-cyclo-hexadiene-1,2-diol + NAD+ (R06782, EC 1.14.12.19). Catalysed by 3-phenylpropionate/trans-cinnamate dioxygenase ferredoxin reductase component: EOK75_11060.
- Phenylpyruvate <=> L-Phenylalanine. L-Phenylalanine + 2-Oxoglutarate <=> Phenylpyruvate + L-Glutamate (R00694, EC 2.6.1.1, 2.6.1.9). Catalysed by aspartate aminotransferase: EOK75_12325, EOK75_09045, EOK75_19735; aspartate aminotransferase: EOK75_11500; histidinol-phosphate aminotransferase: EOK75_11885, EOK75_14160.
- D-Phenylalanine => Phenylpyruvate. D-Phenylalanine + H2O + Quinone <=> Phenylpyruvate + Ammonia + Hydroquinone (R01374, EC 1.4.5.1). Catalysed by D-amino-acid dehydrogenase: EOK75_05055.
- D-Phenylalanine <=> Phenylpyruvate. D-Phenylalanine + 2-Oxoglutarate <=> Phenylpyruvate + D-Glutamate (R01582, EC 2.6.1.21). Catalysed by D-alanine transaminase: EOK75_09015.
- L-Phenylalanine => 2-Phenylacetamide. L-Phenylalanine + Oxygen <=> 2-Phenylacetamide + CO2 (R00698, EC 1.11.1.21). Catalysed by catalase-peroxidase: katG (EOK75_20105).
